Glycoside Hydrolase family GH84

CAZy family.
Mechanism: Retaining e
3D Structure Status: ( β / α ) 8 barrel
Catalytic Nucleophile/Base: carbonyl oxygen of C-2 acetamido group of substrate
Catalytic Proton Donor: Asp
Note: Mechanism shown in Macauley et al. (2005) JBC 280:25313-25322

Activities (name, then the residues and bonds around the reacting bond, then the reactant):
EC 3.2.1.35: hyaluronan endo-b-1,4-N-acetylglucosaminidase bDGlcpA 1,3 bDGlcpNAc 1,4 bDGlcpA 1,3 bDGlcpNAc H2O
EC 3.2.1.52: b-N-acetylhexosaminidase [bDGlcpNAc/bDGalpNAc 1,X alcohol H2O
EC 3.2.1.169: protein O b-N-acetylglucosaminidase [bDGlcpNAc 1,X Ser/Thr H2O
Characterized enzymes:
β-N-acetylglucosaminidase (BtOGA;BtGH84;BT4395;BT_4395), EC 3.2.1.169 - Bacteroides thetaiotaomicron VPI-5482; GenBank AAO79500.1; UniProt Q89ZI2; PDB 2CHN, 2CHO, 2J47, 2J4G, 2JIW, 2VVN, 2VVS, 2W4X, 2W66, 2W67, 2WCA, 2WZH, 2WZI, 2X0H, 2XJ7, 2XM1, 2XM2, 4AIS, 4AIU, 4UR9, 5ABE, 5ABF, 5ABG, 5ABH, 5FKY, 5FL0, 5FL1, 5MI4, 5MI5, 5MI6, 5MI7, 7K41, 7OU8, 9LR5
β-N-acetylglucosaminidase (Nag84A), EC 3.2.1.52 - Clostridium paraputrificum M-21; GenBank BAC99989.1; UniProt Q76D19
exo-β-N-acetylglucosaminidase (NagH; CpGH84A; CPF_0184) (GH84A), EC 3.2.1.52 - Clostridium perfringens ATCC 13124; GenBank ABG83307.1; UniProt A0A0H2YRL1, P26831, Q0TUP2; PDB 6PV4
β-N-acetylglucosaminidase 84B (CpGH84B; CPF_0875), EC 3.2.1.52 - Clostridium perfringens ATCC 13124; GenBank ABG84510.1; UniProt A0A0H2YTZ1; PDB 6PV5
hyaluronidase / β-N-acetylglucosaminidase 84C (NagJ; CpNagJ; CpOGA; CpGH84C; CPF_1442), EC 3.2.1.52, 3.2.1.169 - Clostridium perfringens ATCC 13124; GenBank ABG84519.1; UniProt Q0TR53; PDB 2J62, 2V5C, 2V5D, 2VUR, 2WB5, 2X0Y, 2YDQ, 2YDR, 2YDS, 4ZXL, 5OXD, 6RHE, 7KHV
β-N-acetylglucosaminidase 84D (CpGH84D / CPF_1487), EC 3.2.1.52 - Clostridium perfringens ATCC 13124; GenBank ABG84775.1; UniProt A0A0H2YV83; PDB 6PWI
hyaluronidase (NagH), EC 3.2.1.35 - Clostridium perfringens CPN50; GenBank AAA23259.1; UniProt P26831
hyaluronidase / μ-toxin (NagH;CPE0191) (GH84A), EC 3.2.1.35 - Clostridium perfringens str. 13; GenBank BAB79897.1; UniProt P26831
β-N-acetylglucosaminidase (NagJ;CpNagJ;CPE1234) (GH84C), EC 3.2.1.52 - Clostridium perfringens str. 13; GenBank BAB80940.1; UniProt Q0TR53, Q8XL08; PDB 2CBI, 2CBJ, 2XPK
β-N-acetylglucosaminidase (OGA; ogOGA; OG2516_04129), EC 3.2.1.169 - Oceanicola granulosus HTCC2516; GenBank EAR51054.1; UniProt Q2CEE3; PDB 2XSA, 2XSB, 7KHS
O-glycoprotein β-N-acetylglucosaminidase (SpOGA; SPy1600), EC 3.2.1.169 - Streptococcus pyogenes M1 GAS SF370; GenBank AAK34378.1; UniProt Q99YP8
O-glycoprotein β-N-acetylglucosaminidase (TtOGA; Tter_0116), EC 3.2.1.169 - Thermobaculum terrenum ATCC BAA-798; GenBank ACZ41038.1; UniProt D1CDN2; PDB 5DIY
O-glycoprotein β-N-acetylglucosaminidase / O-GlcNAcase (OGA;hOGA;Mea5;Mgea5;NCOAT), EC 3.2.1.169 - Homo sapiens; GenBank AAD05385.2; UniProt B4DYV7, D3DR79, O60502, O75166, Q86WV0, Q9HAR0; PDB 5M7R, 5M7S, 5M7T, 5M7U, 5TKE, 5UHK, 5UHL, 5UHO, 5UHP, 5UN8, 5UN9, 5VVO, 5VVT, 5VVU, 5VVV, 5VVX, 6HKI, 6PM9, 7OU6, 7YEH, 8P0L, 9BA8, 9BA9, 9NE2, 9NE4, 9NE5, 9QEN
O-GlcNAcase (Mgea5;NCOAT), EC 3.2.1.169 - Mus musculus; GenBank AAG43273.2; UniProt Q05CX1, Q8BTT2, Q8CFX2, Q9CSJ4, Q9CU60, Q9EQQ9
β-N-acetylglucosaminidase (Pc12g08730), EC 3.2.1.52 - Penicillium rubens Wisconsin 54-1255; GenBank CAP80500.1; UniProt B6GYK2
O-GlcNAcase (Mgea5;NCOAT), EC 3.2.1.169 - Rattus norvegicus; GenBank AAK72103.1; UniProt Q8VIJ5
short O-GlcNAcase (TaOGA53), EC 3.2.1.169 - Trichoplax adhaerens; GenBank AKA09673.1; UniProt A0A0D5X1V2
O-GlcNAcase (TaOGA54), EC 3.2.1.169 - Trichoplax adhaerens; GenBank AKA09674.1; UniProt A0A0D5X2Y8; PDB 9QEP
β-N-acetylglucosaminidase (c92_2), EC 3.2.1.52 - uncultured organism; GenBank AGU12251.1